Organism: Paenirhizobium naphthalenivorans. Proteins placed by automatic annotation (unreviewed entries).

Sub-pathway: CMP-3-deoxy-D-manno-octulosonate from 3-deoxy-D-manno-octulosonate and CTP
Step 1 of 1: 3-deoxy-manno-octulosonate cytidylyltransferase (EC 2.7.7.38). Genes: kdsB (RNA01_22770, A0A512HIS5)
  3-deoxy-alpha-D-manno-oct-2-ulosonate + CTP = CMP-3-deoxy-beta-D-manno-octulosonate + diphosphate [RHEA:23448]

Pathway: CMP-3-deoxy-D-manno-octulosonate biosynthesis (nucleotide-sugar biosynthesis) in Paenirhizobium naphthalenivorans.
